CDP-diacylglycerol biosynthesis in Cucumis melo

Class: Phospholipid metabolism. Proteins placed by automatic annotation (unreviewed entries).

Sub-pathway: CDP-diacylglycerol from sn-glycerol 3-phosphate
Step 1 of 3: glycerol-3-phosphate 1-O-acyltransferase (EC 2.3.1.15). Genes: LOC103503574 (A0A1S3CQ86)
  sn-glycerol 3-phosphate + an acyl-CoA = a 1-acyl-sn-glycero-3-phosphate + CoA [RHEA:15325]
Step 2 of 3: 1-acylglycerol-3-phosphate O-acyltransferase (EC 2.3.1.51). Genes: LOC103486800 (A0A1S3B796), LOC103487944 (A0A1S3BAY1), LOC103489613 (A0A1S3BGI2), LOC103492029 (A0A1S3BPU8)
  a 1-acyl-sn-glycero-3-phosphate + an acyl-CoA = a 1,2-diacyl-sn-glycero-3-phosphate + CoA [RHEA:19709]
Step 3 of 3: phosphatidate cytidylyltransferase (EC 2.7.7.41). Genes: LOC103484653 (A0A1S3B096), LOC103497657 (A0A1S3C734), LOC103498219 (A0A1S3C934)
  a 1,2-diacyl-sn-glycero-3-phosphate + CTP + H(+) = a CDP-1,2-diacyl-sn-glycerol + diphosphate [RHEA:16229]

Not placed at a step:
Other members. Genes: LOC103484252 (A0A1S3AYE1), LOC103503574 (A0A1S3CQ88)
